# Nitrogen metabolism - Corynebacterium aquilae
KEGG pathway caqu00910
Organism: Corynebacterium aquilae (Prokaryotes > Bacteria > Actinomycetota > Corynebacterium)
Genes are placed on KEGG's reference pathway by orthology. The organism may not use every step.
Class: Metabolism > Energy metabolism

Reactions
Ammonia => L-Glutamine. ATP + L-Glutamate + Ammonia <=> ADP + Orthophosphate + L-Glutamine (R00253, EC 6.3.1.2). Catalysed by glutamine synthetase: CAQU_08710, CAQU_08770.
L-Glutamate <=> Ammonia. L-Glutamate + NAD+ + H2O <=> 2-Oxoglutarate + Ammonia + NADH + H+ (R00243, EC 1.4.1.3). Catalysed by glutamate dehydrogenase (NAD(P)+): CAQU_05430.
L-Glutamate <=> Ammonia. L-Glutamate + NADP+ + H2O <=> 2-Oxoglutarate + Ammonia + NADPH + H+ (R00248, EC 1.4.1.3, 1.4.1.4). Catalysed by glutamate dehydrogenase (NAD(P)+): CAQU_05430; glutamate dehydrogenase (NADP+): CAQU_08075.
CO2 => HCO3-. HCO3- + H+ <=> CO2 + H2O (R10092, EC 4.2.1.1). Catalysed by carbonic anhydrase: CAQU_10930.
2-Nitropropane => Nitrite. Ethylnitronate + Oxygen + Reduced FMN <=> Acetaldehyde + Nitrite + FMN + H2O (R00025, EC 1.13.12.16). Catalysed by nitronate monooxygenase: CAQU_01805.

Other genes on the map
CAQU_08010: hypothetical protein [K15576]
CAQU_08015: nitrate ABC transporter permease [K15577]
